A KEGG organism pathway
Organism: Pyrus communis (pear) (Eukaryotes > Plants > Eudicots > Rose family)
Derived from the reference map by orthology, which does not show that the pathway is active here.
Only part of this genome's gene assignments is listed here.

[Reaction sequence 1]
1) UDP-glucose => UDP-4-dehydro-6-deoxy-D-glucose. UDP-glucose <=> UDP-4-dehydro-6-deoxy-D-glucose + H2O (R00293, EC 4.2.1.76). Catalysed by UDP-glucose 4,6-dehydratase: 137741040.
2) UDP-4-dehydro-6-deoxy-D-glucose <=> UDP-4-keto-rhamnose (R08704, EC 1.1.1.-, 5.1.3.-). Catalysed by 3,5-epimerase/4-reductase: 137711243.
3) UDP-4-keto-rhamnose => UDP-L-rhamnose. UDP-4-keto-rhamnose + NADPH + H+ <=> UDP-L-rhamnose + NADP+ (R08705, EC 1.1.1.-). Catalysed by 3,5-epimerase/4-reductase: 137711243.

[Further reactions]
  D-Arabinose 5-phosphate => 3-Deoxy-D-manno-octulosonate 8-phosphate. 3-Deoxy-D-manno-octulosonate 8-phosphate + Orthophosphate <=> Phosphoenolpyruvate + D-Arabinose 5-phosphate + H2O (R03254, EC 2.5.1.55). Catalysed by 2-dehydro-3-deoxyphosphooctonate aldolase (KDO 8-P synthase): 137728686.
  GDP-4-dehydro-6-deoxy-D-mannose => GDP-L-fucose. GDP-L-fucose + NADP+ <=> GDP-4-dehydro-6-deoxy-D-mannose + NADPH + H+ (R05692, EC 1.1.1.271). Catalysed by GDP-L-fucose synthase: 137725676.
  D-Mannose 1-phosphate <=> GDP-mannose. GTP + D-Mannose 1-phosphate <=> Diphosphate + GDP-mannose (R00885, EC 2.7.7.13). Catalysed by mannose-1-phosphate guanylyltransferase: 137707939.
  D-Glucose 1-phosphate <=> UDP-glucose. UTP + D-Glucose 1-phosphate <=> Diphosphate + UDP-glucose (R00289, EC 2.7.7.64, 2.7.7.9). Catalysed by UTP--glucose-1-phosphate uridylyltransferase: 137733992, 137738814, 137747046; UDP-sugar pyrophosphorylase: USP (137709482); UTP---glucose-1-phosphate uridylyltransferase: 137734725.

Name of this pathway: O-Antigen nucleotide sugar biosynthesis - Pyrus communis (pear)
KEGG pathway pcox00541
Class: Metabolism > Glycan biosynthesis and metabolism

[Modules complete in this genome]
  UDP-L-Rha biosynthesis, UDP-Glc => UDP-L-Rha (M01021)
